Lipoprotein biosynthesis (diacylglyceryl transfer) in Dokdonella fugitiva

Class: Protein modification. Proteins placed by automatic annotation (unreviewed entries).

Member: phosphatidylglycerol--prolipoprotein diacylglyceryl transferase (EC 2.5.1.145). Genes: lgt (EV148_102469, A0A4V2S2X2), lgt (FHW12_002471, A0A839EUN4)
  L-cysteinyl-[prolipoprotein] + a 1,2-diacyl-sn-glycero-3-phospho-(1'-sn-glycerol) = an S-1,2-diacyl-sn-glyceryl-L-cysteinyl-[prolipoprotein] + sn-glycerol 1-phosphate + H(+) [RHEA:56712]
